Pathway: Spliceosome - Parus major (Great Tit)
KEGG pathway pmaj03040
Organism: Parus major (Great Tit) (Eukaryotes > Animals > Birds > Passeriformes)
Derived from the reference map by orthology, which does not show that the pathway is active here.
Class: Genetic Information Processing > Transcription

[Genes]
- 117243767: U1 spliceosomal RNA [K14276]
- 117243768: U1 spliceosomal RNA [K14276]
- 117243773: U1 spliceosomal RNA [K14276]
- 117243838: U1 spliceosomal RNA [K14276]
- 117243839: U1 spliceosomal RNA [K14276]
- 117244199: U1 spliceosomal RNA [K14276]
- 117243822: U2 spliceosomal RNA [K14277]
- 117243827: U2 spliceosomal RNA [K14277]
- 117243828: U2 spliceosomal RNA [K14277]
- 117244206: U2 spliceosomal RNA [K14277]
- 117244613: U2 spliceosomal RNA [K14277]
- 117245353: U2 spliceosomal RNA [K14277]
- 117245364: U2 spliceosomal RNA [K14277]
- 117245214: U4 spliceosomal RNA [K14278]
- 117245215: U4 spliceosomal RNA [K14278]
- 117244509: U5 spliceosomal RNA [K14279]
- 117244817: U5 spliceosomal RNA [K14279]
- 117244828: U5 spliceosomal RNA [K14279]
- 117244833: U5 spliceosomal RNA [K14279]
- 117244834: U5 spliceosomal RNA [K14279]
- 117244835: U5 spliceosomal RNA [K14279]
- 117244000: U6 spliceosomal RNA [K14280]
- 117245275: U6 spliceosomal RNA [K14280]
- 117245548: U6 spliceosomal RNA [K14280]
- 117245575: U6 spliceosomal RNA [K14280]
- 117245576: U6 spliceosomal RNA [K14280]
- DDX46 (107210789): probable ATP-dependent RNA helicase DDX46 [K12811; EC 5.6.2.7]
- DHX38 (107209737): pre-mRNA-splicing factor ATP-dependent RNA helicase PRP16 [K12815; EC 5.6.2.6]
- CDC40 (107201987): pre-mRNA-processing factor 17 [K12816]
- PRPF18 (107204893): pre-mRNA-splicing factor 18 isoform X1 [K12817]
- DHX8 (107215177): ATP-dependent RNA helicase DHX8 [K12818; EC 5.6.2.6]
- SLU7 (107210865): pre-mRNA-splicing factor SLU7 isoform X1 [K12819]
- DHX15 (107203053): pre-mRNA-splicing factor ATP-dependent RNA helicase DHX15 isoform X1 [K12820; EC 5.6.2.6]
- SNRPB (107213057): small nuclear ribonucleoprotein-associated proteins B and B' [K11086]
- SNRPD1 (107200892): small nuclear ribonucleoprotein Sm D1 [K11087]
- SNRPD3 (107211742): small nuclear ribonucleoprotein Sm D3 [K11088]
- SNRPE (107214810): small nuclear ribonucleoprotein E isoform X1 [K11097]
- SNRPF (107205011): small nuclear ribonucleoprotein F [K11098]
- SNRPG (107213989): small nuclear ribonucleoprotein G [K11099]
- SNRPA (107199463): U1 small nuclear ribonucleoprotein A [K11091]
- SNRPC (107214711): U1 small nuclear ribonucleoprotein C isoform X1 [K11095]
- PRPF40A (107207254): pre-mRNA-processing factor 40 homolog A [K12821]
- RBM25 (107206050): RNA-binding protein 25 isoform X1 [K12822]
- DDX5 (107212364): probable ATP-dependent RNA helicase DDX5 isoform X1 [K12823; EC 5.6.2.7]
- TCERG1 (107210778): transcription elongation regulator 1 isoform X1 [K12824]
- SNRPA1 (107209429): U2 small nuclear ribonucleoprotein A' [K11092]
- SNRPB2 (107202371): U2 small nuclear ribonucleoprotein B'' [K11094]
- SF3A1 (107211802): splicing factor 3A subunit 1 [K12825]
- SF3A2 (107215628): splicing factor 3A subunit 2 [K12826]
- SF3A3 (107214217): splicing factor 3A subunit 3 isoform X1 [K12827]
- SF3B1 (107207637): splicing factor 3B subunit 1 isoform X1 [K12828]
- SF3B3 (107209807): splicing factor 3B subunit 3 [K12830]
- SF3B4 (107214677): splicing factor 3B subunit 4 [K12831]
- SF3B5 (107201736): splicing factor 3B subunit 5 [K12832]
- SF3B6 (107202536): splicing factor 3B subunit 6 [K12833]
- PHF5A (107204556): PHD finger-like domain-containing protein 5A [K12834]
- DDX42 (107215261): ATP-dependent RNA helicase DDX42 isoform X1 [K12835; EC 5.6.2.7]
- U2AF1 (107208895): splicing factor U2AF 35 kDa subunit isoform X3 [K12836]
- U2AF2 (107199529): splicing factor U2AF 65 kDa subunit [K12837]
- PUF60 (107200766): poly(U)-binding-splicing factor PUF60 isoform X1 [K12838]
- SMNDC1 (107206807): survival of motor neuron-related-splicing factor 30 isoform X1 [K12839]
- RBM17 (107205101): splicing factor 45 isoform X1 [K12840]
- CHERP (107215536): calcium homeostasis endoplasmic reticulum protein isoform X3 [K12841]
- U2SURP (107208636): U2 snRNP-associated SURP motif-containing protein isoform X1 [K12842]
- RP9 (107200819): retinitis pigmentosa 9 protein [K19604]
- LSM3 (107210338): U6 snRNA-associated Sm-like protein LSm3 isoform X1 [K12622]
- LSM4 (107215506): U6 snRNA-associated Sm-like protein LSm4 [K12623]
- LSM5 (107198935): U6 snRNA-associated Sm-like protein LSm5 isoform X2 [K12624]
- LSM6 (107203092): U6 snRNA-associated Sm-like protein LSm6 [K12625]
- LSM7 (107215533): U6 snRNA-associated Sm-like protein LSm7 [K12626]
- LSM8 (107204648): LSM8 homolog, U6 small nuclear RNA associated [K12627]
- PRPF3 (107214705): U4/U6 small nuclear ribonucleoprotein Prp3 isoform X3 [K12843]
- PRPF4 (107212103): U4/U6 small nuclear ribonucleoprotein Prp4 isoform X2 [K12662]
- PPIH (107213725): peptidyl-prolyl cis-trans isomerase H [K09567; EC 5.2.1.8]
- PRPF31 (107202721): LOW QUALITY PROTEIN: U4/U6 small nuclear ribonucleoprotein Prp31 [K12844]
- SNU13 (107204597): NHP2-like protein 1 [K12845]
- SNRNP27 (107213885): U4/U6.U5 small nuclear ribonucleoprotein 27 kDa protein isoform X1 [K12846]
- USP39 (107213807): U4/U6.U5 tri-snRNP-associated protein 2 [K12847]
- ZMAT2 (107210578): zinc finger matrin-type protein 2 isoform X1 [K12848]
- PRPF38A (107208280): pre-mRNA-splicing factor 38A [K12849]
- PRPF38B (107208027): pre-mRNA-splicing factor 38B [K12850]
- EFTUD2 (107215317): 116 kDa U5 small nuclear ribonucleoprotein component [K12852]
- PRPF6 (107213388): pre-mRNA-processing factor 6 [K12855]
- PRPF8 (107212952): pre-mRNA-processing-splicing factor 8 [K12856]
- SNRNP40 (107214059): U5 small nuclear ribonucleoprotein 40 kDa protein [K12857]
- DDX23 (107198556): LOW QUALITY PROTEIN: probable ATP-dependent RNA helicase DDX23 [K12858; EC 5.6.2.7]
- TXNL4A (107200228): thioredoxin-like protein 4A isoform X1 [K12859]
- PRPF19 (107206147): pre-mRNA-processing factor 19 [K10599; EC 2.3.2.27]
- CDC5L (107202131): cell division cycle 5-like protein [K12860]
- BCAS2 (107214726): pre-mRNA-splicing factor SPF27 [K12861]
- PLRG1 (107203475): pleiotropic regulator 1 [K12862]
- CWC15 (107211123): spliceosome-associated protein CWC15 homolog [K12863]
- CTNNBL1 (107213341): beta-catenin-like protein 1 isoform X1 [K12864]
- HSPA8 (107214420): heat shock cognate 71 kDa protein [K03283]
- WBP11 (107205148): WW domain-binding protein 11 [K12866]
- SNW1 (107205877): SNW domain-containing protein 1 isoform X1 [K06063]
- XAB2 (107198832): pre-mRNA-splicing factor SYF1 [K12867]
- SYF2 (107214250): pre-mRNA-splicing factor SYF2 [K12868]
- CRNKL1 (107202067): crooked neck-like protein 1 [K12869]
- ISY1 (107210145): pre-mRNA-splicing factor ISY1 homolog isoform X1 [K12870]
- PPIL1 (107214928): peptidyl-prolyl cis-trans isomerase-like 1 isoform X1 [K12733; EC 5.2.1.8]
- 107214090: peptidyl-prolyl cis-trans isomerase E isoform X1 [K09564; EC 5.2.1.8]
- CCDC12 (107200883): coiled-coil domain-containing protein 12 [K12871]
- RBM22 (107210881): pre-mRNA-splicing factor RBM22 isoform X1 [K12872]
- BUD31 (107211230): protein BUD31 homolog [K12873]
- AQR (107205368): RNA helicase aquarius isoform X1 [K12874]
- EIF4A3 (107201533): eukaryotic initiation factor 4A-III [K13025; EC 5.6.2.7]
- RBM8A (107214692): RNA-binding protein 8A isoform X1 [K12876]
- MAGOH (107208409): protein mago nashi homolog [K12877]
- THOC1 (107199143): THO complex subunit 1 isoform X1 [K12878]
- THOC2 (107203869): THO complex subunit 2 isoform X1 [K12879]
- THOC3 (107210535): THO complex subunit 3 [K12880]
- ALYREF (107212422): THO complex subunit 4 [K12881]
- NCBP1 (107198298): nuclear cap-binding protein subunit 1 [K12882]
- 107203868: nuclear cap-binding protein subunit 2 [K12883]
- 107209014: nuclear cap-binding protein subunit 2 isoform X1 [K12883]
- HNRNPA3 (107207418): heterogeneous nuclear ribonucleoprotein A3 isoform X2 [K12741]
- 107199090: heterogeneous nuclear ribonucleoprotein C-like [K12884]
- RBMX (107203829): RNA-binding motif protein, X chromosome [K12885]
- HNRNPK (107216360): heterogeneous nuclear ribonucleoprotein K isoform X4 [K12886]
- HNRNPM (107215454): heterogeneous nuclear ribonucleoprotein M isoform X1 [K12887]
- HNRNPU (107202172): heterogeneous nuclear ribonucleoprotein U [K12888]
- SRSF1 (107212988): serine/arginine-rich splicing factor 1 isoform X1 [K12890]
- SRSF2 (107212485): serine/arginine-rich splicing factor 2 [K12891]
- SRSF3 (107214881): serine/arginine-rich splicing factor 3 [K12892]
- 107206036: serine/arginine-rich splicing factor 5-like isoform X1 [K12893]
- SRSF5 (107206095): serine/arginine-rich splicing factor 5 isoform X1 [K12893]
- SRSF6 (107213332): serine/arginine-rich splicing factor 6 [K12893]
- SRSF4 (107214251): serine/arginine-rich splicing factor 4 isoform X1 [K12893]
- SRSF7 (107202261): serine/arginine-rich splicing factor 7 isoform X1 [K12896]
- TRA2A (107200330): transformer-2 protein homolog alpha isoform X1 [K12897]
- TRA2B (107208888): transformer-2 protein homolog beta isoform X1 [K12897]
- SRSF10 (107214195): serine/arginine-rich splicing factor 10 isoform X1 [K12900]
